luteolin biosynthesis

Organism: Musa balbisiana
Source: MbalbisianaCyc enzyme list, placed on PMN pathways by enzyme name (computationally predicted pathway/genome database)

Reactions in order:
1. (2S)-naringenin + 2-oxoglutarate + dioxygen => apigenin + succinate + CO2 + H2O + H+ (EC 1.14.11.22; RXN-7686)
   no enzyme is linked to this step in the database
2. (2S)-naringenin + dioxygen + NADPH => apigenin + NADP+ + 2 H2O (EC 1.14.13; RXN-7650)
   no enzyme is linked to this step in the database
3. apigenin + a reduced [NADPH-hemoprotein reductase] + dioxygen => luteolin + an oxidized [NADPH-hemoprotein reductase] + H2O (EC 1.14.14.82; RXN66-587)
   no enzyme is linked to this step in the database
   follows step 1
4. (2S)-naringenin + dioxygen + NADPH => (2S)-eriodictyol + NADP+ + H2O (EC 1.14.14.82; RXN-7652)
   enzyme: flavonoid 3'-monooxygenase, encoded by ITC1587_BCHR5_G14264, ITC1587_BCHR10_G29618, ITC1587_BCHRUN_RANDOM_G35603, ITC1587_BCHR3_G08194, ITC1587_BCHR6_G16679, ITC1587_BCHR11_G32348, ITC1587_BCHRUN_RANDOM_G38390, ITC1587_BCHR6_G18000, ITC1587_BCHRUN_RANDOM_G39640, ITC1587_BCHR7_G21387, ITC1587_BCHR1_G00427, ITC1587_BCHR1_G00705, ITC1587_BCHR8_G23782, ITC1587_BCHR8_G23786, ITC1587_BCHR5_G12455, ITC1587_BCHR2_G03400
5. (2S)-eriodictyol + 2-oxoglutarate + dioxygen => luteolin + succinate + CO2 + H2O (EC 1.14.11.22; RXN-7687)
   no enzyme is linked to this step in the database
6. H+ + (2S)-eriodictyol + NADPH + dioxygen => luteolin + NADP+ + 2 H2O (EC 1.14.13; RXN-7653)
   no enzyme is linked to this step in the database
   follows step 4

Genes (16): ITC1587_BCHR5_G14264, ITC1587_BCHR10_G29618, ITC1587_BCHRUN_RANDOM_G35603, ITC1587_BCHR3_G08194, ITC1587_BCHR6_G16679, ITC1587_BCHR11_G32348, ITC1587_BCHRUN_RANDOM_G38390, ITC1587_BCHR6_G18000, ITC1587_BCHRUN_RANDOM_G39640, ITC1587_BCHR7_G21387, ITC1587_BCHR1_G00427, ITC1587_BCHR1_G00705, ITC1587_BCHR8_G23782, ITC1587_BCHR8_G23786, ITC1587_BCHR5_G12455, ITC1587_BCHR2_G03400

Identifier: PWY-5060
Pathway class: Flavone Biosynthesis
Linked pathways: (2S)-naringenin -> flavonoid biosynthesis
Evidence in the reference record: experimental
References: PMID 10652133, 3738520, 11130659, 11516175, 16137727, 2221917, 12782296, 11773526

Summary (from the reference record of this pathway):
General background: Flavones such as apigenin and luteolin represent one of the most abundant and important subclasses of the 9000 flavonoids described so far [PMID 10652133]. Flavones belong to the most widespread compounds in plants and have been found in all major land-plant lineages. The biosynthesis of flavones has been studied intensively because of their contribution to unique physiological and developmental processes in plants. Luteolin has a defined role as a signalling molecule involved in the induction and expression of nodulation genes [PMID 3738520]. Flavones in general have been demonstrated to be significantly involved in the evolvement of the preferred attractant for bee pollinators, i.e. blue flower colours which are restricted to the higher developed angiosperm plant families [PMID 11130659]. In addition, flavones possess antioxidative activity [PMID 11516175] frequently employed in the prevention of cancer and coronary heart disease [PMID 16137727]. About the pathway: The oxidation of flavanones to flavones is catalyzed by flavone synthases introducing a double bound between the C atoms 2 and 3 of the C-ring. Interestingly, the biosynthesis of flavone is carried out by two completely different flavone synthases, i.e. flavone synthase I (EC 1.14.11.22) and flavone synthase II. While flavone synthase II (FNS II), a membrane bound cytochrome P450 dependent monooxygenase is found in many plant families the soluble dioxygenase flavone synthase I (FNS I) has only been isolated from members of the Apiacea family to date [PMID 2221917]. FNS I belongs to the family of 2-oxoglutarate-dependent dioxygenases which are involved in many different metabolic processes of plants, bacteria, fungi and animals [PMID 11516175]. Among the five 2-oxoglutarate-dependent enzymes involved in flavonoid biosynthesis (compare flavonol biosynthesis) FNS I is considered highly pathway specific because of its distinct substrate specificity [PMID 12782296]. The flavone synthases I and II catalyze the 2,3-desaturation of the flavanone in one step, i.e. the formation of apigenin from naringnin and luteollin from eriodictyol, respectively (this pathway). Although it had been suggested that FSN I may catalyze a sequential C3 hydroxylation and dehydration a vicinal desaturation without the release of a free intermediate was experimentally verified [PMID 12782296]. The formation of the dihydroxylated B-ring compound luteolin requires an additional hydroxylation step carried out by the cytochrome P450 dependent monooxygenase flavonoid 3'(β)-hydroxylase [PMID 11773526]. The two possible routes leading to luteolin (via eridictyol or apigenin) are displayed in this pathway.
